Isopentenyl diphosphate biosynthesis via mevalonate pathway in Leptomonas seymouri

Class: Isoprenoid biosynthesis. Proteins placed by automatic annotation (unreviewed entries).

Sub-pathway: isopentenyl diphosphate from (R)-mevalonate
Step 1 of 3: mevalonate kinase (EC 2.7.1.36). Genes: ABL78_0535 (A0A0N1PE67)
  (R)-mevalonate + ATP = (R)-5-phosphomevalonate + ADP + H(+) [RHEA:17065]

Not placed at a step:
Other members. Genes: ABL78_2402 (A0A0N0P784)
